IMP biosynthesis via de novo pathway in Hufsiella ginkgonis

Class: Purine metabolism. Proteins placed by automatic annotation (unreviewed entries).

Sub-pathway: IMP from 5-formamido-1-(5-phospho-D-ribosyl)imidazole-4-carboxamide
Step 1 of 1: IMP cyclohydrolase (EC 3.5.4.10); phosphoribosylaminoimidazolecarboxamide formyltransferase (EC 2.1.2.3). Genes: purH (GS398_04740, A0A7K1XUC8)
  IMP + H2O = 5-formamido-1-(5-phospho-D-ribosyl)imidazole-4-carboxamide [RHEA:18445]
  (6R)-10-formyltetrahydrofolate + 5-amino-1-(5-phospho-beta-D-ribosyl)imidazole-4-carboxamide = 5-formamido-1-(5-phospho-D-ribosyl)imidazole-4-carboxamide + (6S)-5,6,7,8-tetrahydrofolate [RHEA:22192]

Sub-pathway: N(1)-(5-phospho-D-ribosyl)glycinamide from 5-phospho-alpha-D-ribose 1-diphosphate
Step 2 of 2: phosphoribosylamine--glycine ligase (EC 6.3.4.13). Genes: purD (GS398_04040, A0A7K1XUH4)
  5-phospho-beta-D-ribosylamine + glycine + ATP = N(1)-(5-phospho-beta-D-ribosyl)glycinamide + ADP + phosphate + H(+) [RHEA:17453]

Sub-pathway: N(2)-formyl-N(1)-(5-phospho-D-ribosyl)glycinamide from N(1)-(5-phospho-D-ribosyl)glycinamide (10-formyl THF route)
Step 1 of 1: phosphoribosylglycinamide formyltransferase 1 (EC 2.1.2.2). Genes: purN (GS398_04735, A0A7K1XUA2)
  N(1)-(5-phospho-beta-D-ribosyl)glycinamide + (6R)-10-formyltetrahydrofolate = N(2)-formyl-N(1)-(5-phospho-beta-D-ribosyl)glycinamide + (6S)-5,6,7,8-tetrahydrofolate + H(+) [RHEA:15053]

Sub-pathway: 5-amino-1-(5-phospho-D-ribosyl)imidazole from N(2)-formyl-N(1)-(5-phospho-D-ribosyl)glycinamide
Step 1 of 2: phosphoribosylformylglycinamidine synthase (EC 6.3.5.3). Genes: purL (GS398_16380, A0A7K1Y1I2)
  N(2)-formyl-N(1)-(5-phospho-beta-D-ribosyl)glycinamide + L-glutamine + ATP + H2O = 2-formamido-N(1)-(5-O-phospho-beta-D-ribosyl)acetamidine + L-glutamate + ADP + phosphate + H(+) [RHEA:17129]
Step 2 of 2: phosphoribosylformylglycinamidine cyclo-ligase (EC 6.3.3.1). Genes: GS398_08670 (A0A7K1XWJ3)
  2-formamido-N(1)-(5-O-phospho-beta-D-ribosyl)acetamidine + ATP = 5-amino-1-(5-phospho-beta-D-ribosyl)imidazole + ADP + phosphate + H(+) [RHEA:23032]

Sub-pathway: 5-amino-1-(5-phospho-D-ribosyl)imidazole-4-carboxylate from 5-amino-1-(5-phospho-D-ribosyl)imidazole (N5-CAIR route)
Step 1 of 2: 5-(carboxyamino)imidazole ribonucleotide synthase (EC 6.3.4.18). Genes: purK (GS398_09060, A0A7K1XWV1)
  5-amino-1-(5-phospho-beta-D-ribosyl)imidazole + hydrogencarbonate + ATP = 5-carboxyamino-1-(5-phospho-D-ribosyl)imidazole + ADP + phosphate + 2 H(+) [RHEA:19317]
Step 2 of 2: 5-(carboxyamino)imidazole ribonucleotide mutase (EC 5.4.99.18). Genes: purE (GS398_09065, A0A7K1XWU2)
  5-carboxyamino-1-(5-phospho-D-ribosyl)imidazole + H(+) = 5-amino-1-(5-phospho-D-ribosyl)imidazole-4-carboxylate [RHEA:13193]

Sub-pathway: 5-amino-1-(5-phospho-D-ribosyl)imidazole-4-carboxamide from 5-amino-1-(5-phospho-D-ribosyl)imidazole-4-carboxylate
Step 1 of 2: phosphoribosylaminoimidazolesuccinocarboxamide synthase (EC 6.3.2.6). Genes: purC (GS398_09245, A0A7K1XXB9)
  5-amino-1-(5-phospho-D-ribosyl)imidazole-4-carboxylate + L-aspartate + ATP = (2S)-2-[5-amino-1-(5-phospho-beta-D-ribosyl)imidazole-4-carboxamido]succinate + ADP + phosphate + 2 H(+) [RHEA:22628]
Step 2 of 2: adenylosuccinate lyase (EC 4.3.2.2). Genes: purB (GS398_09135, A0A7K1XWV2)
  N(6)-(1,2-dicarboxyethyl)-AMP = fumarate + AMP [RHEA:16853]
  (2S)-2-[5-amino-1-(5-phospho-beta-D-ribosyl)imidazole-4-carboxamido]succinate = 5-amino-1-(5-phospho-beta-D-ribosyl)imidazole-4-carboxamide + fumarate [RHEA:23920]
